DTTP biosynthesis in Vibrio toranzoniae

Class: Pyrimidine metabolism. Proteins placed by automatic annotation (unreviewed entries).

Member: thymidylate synthase (EC 2.1.1.45). Genes: thyA (APQ14_02225, A0A125P5T4)
  dUMP + (6R)-5,10-methylene-5,6,7,8-tetrahydrofolate = 7,8-dihydrofolate + dTMP [RHEA:12104]
